Ubiquinone and other terpenoid-quinone biosynthesis - Acetobacter vaccinii
KEGG pathway acek00130
Organism: Acetobacter vaccinii (Prokaryotes > Bacteria > Alphaproteobacteria > Acetobacter)
Derived from the reference map by orthology, which does not show that the pathway is active here.
Only part of this genome's gene assignments is listed here.
Class: Metabolism > Metabolism of cofactors and vitamins

## Reactions
4-Hydroxybenzoate + all-trans-Polyprenyl diphosphate => 4-Hydroxy-3-polyprenylbenzoate. all-trans-Polyprenyl diphosphate + 4-Hydroxybenzoate <=> 4-Hydroxy-3-polyprenylbenzoate + Diphosphate (R05000, EC 2.5.1.39). Catalysed by 4-hydroxybenzoate polyprenyltransferase: ubiA (FLP30_09985).
2-Polyprenyl-6-hydroxyphenol => 2-Polyprenyl-6-methoxyphenol. 2-Polyprenyl-6-hydroxyphenol + S-Adenosyl-L-methionine <=> 2-Polyprenyl-6-methoxyphenol + S-Adenosyl-L-homocysteine (R08769, EC 2.1.1.222). Catalysed by 2-polyprenyl-6-hydroxyphenyl methylase / 3-demethylubiquinone-9 3-methyltransferase: ubiG (FLP30_12220).
3-Demethylubiquinol => Ubiquinol. S-Adenosyl-L-methionine + 3-Demethylubiquinol <=> S-Adenosyl-L-homocysteine + Ubiquinol (R12657, EC 2.1.1.64). Catalysed by 2-polyprenyl-6-hydroxyphenyl methylase / 3-demethylubiquinone-9 3-methyltransferase: ubiG.
